Organism: Rattus norvegicus (translated from human by orthology)
Evidence: text mining, prediction, high-throughput screens or automatic expansion of pathway diagrams; not curated as such by hand

Text-mined or predicted regulation:
1. F7FAC1 induces transcription of [this gene product] [ARACNe-GTEx, GEREDB, KEGG, DoRothEA confidence D; PMID 19359411]
2. Transcription factors without a cited paper, each regulates transcription of [this gene product]: A0A8I5ZMQ8, Egr1, Ets1, Mitf, Runx1, Tfap2c [PAZAR, DoRothEA confidence D]; Maf, Nr5a2 [ReMap, DoRothEA confidence D]

Target: Il12rb2
Identifier: F1LRH7